Protein homeostasis > ubiquitin-proteasome system > 26S proteasome > 20S core particle > beta-type components > component beta type-5
Physcomitrium patens, MapMan bin assignment (MapMan store resource 542)

Identifier: 19.2.5.1.2.5
Parent bin: Protein homeostasis > ubiquitin-proteasome system > 26S proteasome > 20S core particle > beta-type components

Genes assigned to this bin (2):
- pp3c11_2970v3.1
- pp3c7_21050v3.1
